Homologous recombination - Pectobacterium actinidiae
KEGG pathway pacb03440
Organism: Pectobacterium actinidiae (Prokaryotes > Bacteria > Enterobacteria > Pectobacterium)
Genes are placed on KEGG's reference pathway by orthology. The organism may not use every step.
Class: Genetic Information Processing > Replication and repair

Homologous recombination (HR) is essential for the accurate repair of DNA double-strand breaks (DSBs), potentially lethal lesions. HR takes place in the late S-G2 phase of the cell cycle and involves the generation of a single-stranded region of DNA, followed by strand invasion, formation of a Holliday junction, DNA synthesis using the intact strand as a template, branch migration and resolution. It is investigated that RecA/Rad51 family proteins play a central role. The breast cancer susceptibility protein Brca2 and the RecQ helicase BLM (Bloom syndrome mutated) are tumor suppressors that maintain genome integrity, at least in part, through HR.

Genes
recJ (M9782_05835): single-stranded-DNA-specific exonuclease RecJ [K07462; EC 3.1.-.-]
ssb1 (M9782_19925): single-stranded DNA-binding protein SSB1 [K03111]
recF (M9782_02015): DNA replication/repair protein RecF [K03629]
recO (M9782_17880): DNA repair protein RecO [K03584]
recR (M9782_07970): recombination mediator RecR [K06187]
recA (M9782_18445): recombinase RecA [K03553]
polA (M9782_02375): DNA polymerase I [K02335; EC 2.7.7.7]
ruvA (M9782_11640): Holliday junction branch migration protein RuvA [K03550]
ruvB (M9782_11645): Holliday junction branch migration DNA helicase RuvB [K03551; EC 5.6.2.4]
ruvC (M9782_11635): crossover junction endodeoxyribonuclease RuvC [K01159; EC 3.1.21.10]
recG (M9782_02450): ATP-dependent DNA helicase RecG [K03655; EC 5.6.2.4]
recB (M9782_07140): exodeoxyribonuclease V subunit beta [K03582; EC 3.1.11.5]
recC (M9782_07130): exodeoxyribonuclease V subunit gamma [K03583; EC 3.1.11.5]
recD (M9782_07145): exodeoxyribonuclease V subunit alpha [K03581; EC 3.1.11.5]
dnaE (M9782_07360): DNA polymerase III subunit alpha [K02337; EC 2.7.7.7]
dnaN (M9782_02020): DNA polymerase III subunit beta [K02338; EC 2.7.7.7]
dnaX (M9782_07960): DNA polymerase III subunit gamma/tau [K02343; EC 2.7.7.7]
holA (M9782_08490): DNA polymerase III subunit delta [K02340; EC 2.7.7.7]
holB (M9782_15070): DNA polymerase III subunit delta' [K02341; EC 2.7.7.7]
dnaQ (M9782_18245): DNA polymerase III subunit epsilon [K02342; EC 2.7.7.7]
M9782_11730: DNA polymerase III subunit theta [K02345; EC 2.7.7.7]
M9782_04310: DNA polymerase III subunit chi [K02339; EC 2.7.7.7]
M9782_05645: DNA polymerase III subunit psi [K02344; EC 2.7.7.7]
priA (M9782_01010): primosomal protein N' [K04066; EC 5.6.2.4]
priB (M9782_19560): primosomal replication protein N [K02686]
M9782_07945: primosomal replication protein [K04067]
